Lipoprotein biosynthesis (signal peptide cleavage) in Pullulanibacillus camelliae

Class: Protein modification. Proteins placed by automatic annotation (unreviewed entries).

Other members. Genes: lspA (GCM10011391_20330, A0A8J2VW00)
